MapMan bin: Cytoskeleton organisation > nuclear dynamics > nuclear movement > SUN-WIP cytoskeleton-nucleoskeleton-linker complex > inner nuclear envelope component Cter-SUN
Species: Trifolium pratense
Database: MapMan bin assignment (PLAZA 5.0)
Identifier: 20.4.2.1.1
Parent bin: Cytoskeleton organisation > nuclear dynamics > nuclear movement > SUN-WIP cytoskeleton-nucleoskeleton-linker complex

Genes assigned to this bin (1):
- TPR.G25035
